A KEGG organism pathway
Organism: Gamma proteobacterium HdN1 (Prokaryotes > Bacteria > other Gammaproteobacteria > unclassified Gammaproteobacteria)
Projected from a reference pathway through KEGG orthologs, so not all of it need apply to this organism.

Reaction sequence 1:
Step 1: UMP <=> UDP. ATP + UMP <=> ADP + UDP (R00158, EC 2.7.4.22). Catalysed by uridylate kinase: pyrH (HDN1F_28220).
Step 2: UDP <=> UTP. ATP + UDP <=> ADP + UTP (R00156, EC 2.7.4.6). Catalysed by nucleoside-diphosphate kinase: ndk (HDN1F_21740).
Step 3: UTP => CTP. ATP + UTP + Ammonia <=> ADP + Orthophosphate + CTP (R00571, EC 6.3.4.2). Catalysed by CTP synthase: pyrG (HDN1F_28570). Alternatively: ATP + UTP + L-Glutamine + H2O <=> ADP + Orthophosphate + CTP + L-Glutamate (R00573, EC 6.3.4.2). Catalysed by CTP synthase: pyrG.
Step 4: CTP <=> CDP. ATP + CDP <=> ADP + CTP (R00570, EC 2.7.4.6). Catalysed by nucleoside-diphosphate kinase: ndk.

Reaction sequence 2:
Step 1: L-Glutamine => Carbamoyl phosphate. 2 ATP + L-Glutamine + HCO3- + H2O <=> 2 ADP + Orthophosphate + L-Glutamate + Carbamoyl phosphate (R00575, EC 6.3.5.5). Catalysed by carbamoyl-phosphate synthase large subunit: carB (HDN1F_23250), HDN1F_27290; carbamoyl-phosphate synthase small subunit: carA (HDN1F_23240).
Step 2: Carbamoyl phosphate => N-Carbamoyl-L-aspartate. Carbamoyl phosphate + L-Aspartate <=> Orthophosphate + N-Carbamoyl-L-aspartate (R01397, EC 2.1.3.2). Catalysed by aspartate carbamoyltransferase catalytic subunit: pyrB (HDN1F_37130).
Step 3: N-Carbamoyl-L-aspartate <=> (S)-Dihydroorotate. (S)-Dihydroorotate + H2O <=> N-Carbamoyl-L-aspartate (R01993, EC 3.5.2.3). Catalysed by dihydroorotase: pyrC (HDN1F_35810), pyrX (HDN1F_37140).
Step 4: (S)-Dihydroorotate <=> Orotate. (S)-Dihydroorotate + Quinone <=> Orotate + Hydroquinone (R01868, EC 1.3.5.2). Catalysed by dihydroorotate dehydrogenase: pyrD (HDN1F_31460).
Step 5: Orotate + 5-Phospho-alpha-D-ribose 1-diphosphate <=> Orotidine 5'-phosphate. Orotidine 5'-phosphate + Diphosphate <=> Orotate + 5-Phospho-alpha-D-ribose 1-diphosphate (R01870, EC 2.4.2.10). Catalysed by orotate phosphoribosyltransferase: pyrE (HDN1F_05180).
Step 6: Orotidine 5'-phosphate => UMP. Orotidine 5'-phosphate <=> UMP + CO2 (R00965, EC 4.1.1.23). Catalysed by orotidine-5'-phosphate decarboxylase: pyrF (HDN1F_10450).

Reaction sequence 3 (genes listed for only part of it):
Step 1: UDP => dUDP. dUDP + Thioredoxin disulfide + H2O <=> Thioredoxin + UDP (R02018, EC 1.17.4.1). Catalysed by ribonucleoside-diphosphate reductase alpha chain: nrdA (HDN1F_08260).
Step 2: dUDP <=> dUTP. ATP + dUDP <=> ADP + dUTP (R02331, EC 2.7.4.6). Catalysed by nucleoside-diphosphate kinase: ndk.
Step 3: dUTP => dUMP. Reaction R02100. No gene is listed for this step.
Step 4: dUMP => dTMP. dUMP + 5,10-Methylenetetrahydrofolate <=> Dihydrofolate + dTMP (R02101, EC 2.1.1.45). Catalysed by thymidylate synthase: thyA (HDN1F_01400).
Step 5: dTMP => dTDP. ATP + dTMP <=> ADP + dTDP (R02094, EC 2.7.4.9). Catalysed by dTMP kinase: tmk (HDN1F_33350).
Step 6: dTDP <=> dTTP. ATP + dTDP <=> ADP + dTTP (R02093, EC 2.7.4.6). Catalysed by nucleoside-diphosphate kinase: ndk.

Reaction sequence 4:
Step 1: ADP => dADP. dADP + Thioredoxin disulfide + H2O <=> Thioredoxin + ADP (R02017, EC 1.17.4.1). Catalysed by ribonucleoside-diphosphate reductase alpha chain: nrdA.
Step 2: dADP => dATP. ATP + dADP <=> ADP + dATP (R01137, EC 2.7.4.6). Catalysed by nucleoside-diphosphate kinase: ndk.
Step 3: New starting compound: GDP => dGDP. dGDP + Thioredoxin disulfide + H2O <=> GDP + Thioredoxin (R02019, EC 1.17.4.1). Catalysed by ribonucleoside-diphosphate reductase alpha chain: nrdA.
Step 4: dGDP => dGTP. ATP + dGDP <=> ADP + dGTP (R01857, EC 2.7.4.6). Catalysed by nucleoside-diphosphate kinase: ndk.
Step 5: New starting compound: CDP => dCDP. dCDP + Thioredoxin disulfide + H2O <=> Thioredoxin + CDP (R02024, EC 1.17.4.1). Catalysed by ribonucleoside-diphosphate reductase alpha chain: nrdA.
Step 6: dCDP <=> dCTP. ATP + dCDP <=> ADP + dCTP (R02326, EC 2.7.4.6). Catalysed by nucleoside-diphosphate kinase: ndk.
Step 7: New starting compound: UDP => dUDP. Reaction R02018 (nrdA), as in step 1 of reaction sequence 3.
Step 8: dUDP <=> dUTP. Reaction R02331 (ndk), as in step 2 of reaction sequence 3.

Further reactions:
  UMP => Uridine. UMP + H2O <=> Uridine + Orthophosphate (R00963, EC 3.1.3.5). Catalysed by 5'-nucleotidase: HDN1F_16760.
  UMP => Uracil. UMP + H2O <=> Uracil + D-Ribose 5-phosphate (R12955, EC 3.2.2.10). Catalysed by pyrimidine/purine-5'-nucleotide nucleosidase: HDN1F_34530.
  Uridine <=> Uracil. Uridine + Orthophosphate <=> Uracil + alpha-D-Ribose 1-phosphate (R01876, EC 2.4.2.2). Catalysed by purine/pyrimidine-nucleoside phosphorylase: HDN1F_16130.
  dUMP => dUDP. ATP + dUMP <=> ADP + dUDP (R02098, EC 2.7.4.9). Catalysed by dTMP kinase: tmk.
  dUMP => Deoxyuridine. dUMP + H2O <=> Deoxyuridine + Orthophosphate (R02102, EC 3.1.3.5, 3.1.3.89). Catalysed by 5'-nucleotidase: HDN1F_16760; 5'-deoxynucleotidase: HDN1F_31930, HDN1F_31970.
  Deoxyuridine <=> Uracil. Deoxyuridine + Orthophosphate <=> Uracil + 2-Deoxy-D-ribose 1-phosphate (R02484, EC 2.4.2.4). Catalysed by thymidine phosphorylase: HDN1F_14190.
  dTMP => Thymidine. dTMP + H2O <=> Thymidine + Orthophosphate (R01569, EC 3.1.3.5, 3.1.3.89). Catalysed by 5'-nucleotidase: HDN1F_16760; 5'-deoxynucleotidase: HDN1F_31930, HDN1F_31970.
  dTMP => Thymine. dTMP + H2O <=> Thymine + 2-Deoxy-D-ribose 1-phosphate (R12956, EC 3.2.2.10). Catalysed by pyrimidine/purine-5'-nucleotide nucleosidase: HDN1F_34530.
  Thymidine <=> Thymine + 2-Deoxy-D-ribose 1-phosphate. Thymidine + Orthophosphate <=> Thymine + 2-Deoxy-D-ribose 1-phosphate (R01570, EC 2.4.2.2, 2.4.2.4). Catalysed by thymidine phosphorylase: HDN1F_14190; purine/pyrimidine-nucleoside phosphorylase: HDN1F_16130.
  dTTP => dTMP. dTTP + H2O <=> dTMP + Diphosphate (R11323, EC 3.6.1.-). Catalysed by nucleoside triphosphate pyrophosphatase: HDN1F_06210.
  UTP => UMP. UTP + H2O <=> UMP + Diphosphate (R00662, EC 3.6.1.-). Catalysed by nucleoside triphosphate pyrophosphatase: HDN1F_06210.
  CTP => CMP. CTP + H2O <=> CMP + Diphosphate (R00515, EC 3.6.1.-). Catalysed by nucleoside triphosphate pyrophosphatase: HDN1F_06210.
  CMP => Cytosine. CMP + H2O <=> Cytosine + D-Ribose 5-phosphate (R00510, EC 3.2.2.10). Catalysed by pyrimidine/purine-5'-nucleotide nucleosidase: HDN1F_34530.
  Cytosine <=> Cytidine. Cytidine + Orthophosphate <=> Cytosine + alpha-D-Ribose 1-phosphate (R02296, EC 2.4.2.2). Catalysed by purine/pyrimidine-nucleoside phosphorylase: HDN1F_16130.
  CMP => Cytidine. CMP + H2O <=> Cytidine + Orthophosphate (R00511, EC 3.1.3.5). Catalysed by 5'-nucleotidase: HDN1F_16760.
  CMP <=> CDP. ATP + CMP <=> ADP + CDP (R00512, EC 2.7.4.25). Catalysed by CMP/dCMP kinase: cmk (HDN1F_10290).
  dCMP => Deoxycytidine. dCMP + H2O <=> Deoxycytidine + Orthophosphate (R01664, EC 3.1.3.5, 3.1.3.89). Catalysed by 5'-nucleotidase: HDN1F_16760; 5'-deoxynucleotidase: HDN1F_31930, HDN1F_31970.
  dCMP <=> dCDP. ATP + dCMP <=> ADP + dCDP (R01665, EC 2.7.4.25). Catalysed by CMP/dCMP kinase: cmk.
  2'-Deoxy-5-hydroxymethylcytidine-5'-diphosphate => 2'-Deoxy-5-hydroxymethylcytidine-5'-triphosphate. 2'-Deoxy-5-hydroxymethylcytidine-5'-diphosphate + ATP <=> 2'-Deoxy-5-hydroxymethylcytidine-5'-triphosphate + ADP (R00139, EC 2.7.4.6). Catalysed by nucleoside-diphosphate kinase: ndk.
  dCTP => dUTP. dCTP + H2O <=> dUTP + Ammonia (R02325, EC 3.5.4.13). Catalysed by dCTP deaminase: dcd (HDN1F_32440).

Compounds on the reference map, across all species:
UDP; DNA; RNA; CMP; CTP; L-Glutamine; UTP; Urea; beta-Alanine; UMP; Uracil; CDP; 5-Phospho-alpha-D-ribose 1-diphosphate; Carbamoyl phosphate; Thymine; Thymidine; 3-Oxopropanoate; dCMP; Orotate; Uridine; (S)-Dihydroorotate; dTDP; dTMP; dUMP; Cytosine; Malonate; 5,6-Dihydrouracil; N-Carbamoyl-L-aspartate; dCTP; dTTP; dUTP; Cytidine; Deoxyuridine; 2-Deoxy-D-ribose 1-phosphate; dCDP; Barbiturate; Deoxycytidine; 3',5'-Cyclic CMP; 3-Hydroxypropanoate; Orotidine 5'-phosphate; Pseudouridine 5'-phosphate; (R)-3-Amino-2-methylpropanoate; dUDP; 3'-UMP; Carbamate; Pseudouridine; Methylmalonate; 2',3'-Cyclic CMP; 2',3'-Cyclic UMP; 5-Methylcytosine; 3-Ureidopropionate; 5-Hydroxymethyldeoxycytidylate; 5-Methylbarbiturate; 3'-CMP; P1,P4-Bis(5'-uridyl) tetraphosphate; 2'-Deoxy-5-hydroxymethylcytidine-5'-diphosphate; 2'-Deoxy-5-hydroxymethylcytidine-5'-triphosphate; 3-Oxo-3-ureidopropanoate; (Z)-3-Ureidoacrylate peracid; (Z)-3-Peroxyaminoacrylate; Aminoacrylate; Ureidoacrylate; 3-Oxo-3-ureidoisobutyrate; (R)-5,6-Dihydrothymine; (R)-3-Ureidoisobutyrate; 3',5'-Cyclic UMP

Name of this pathway: Pyrimidine metabolism - Gamma proteobacterium HdN1
KEGG pathway gpb00240
Class: Metabolism > Nucleotide metabolism

Modules complete in this genome:
  Pyrimidine ribonucleotide biosynthesis, UMP => UDP/UTP,CDP/CTP (M00052)

Related pathways:
  Pentose phosphate pathway; Arginine biosynthesis; Alanine, aspartate and glutamate metabolism; Valine, leucine and isoleucine degradation; beta-Alanine metabolism
